Gut microbiome atlas model msp_0102: Synthesis and degradation of ketone bodies
Organism: unclassified Bacteroides (metagenomic species pangenome msp_0102)
3 reactions.
The model file names no subsystems; reactions are grouped by the subsystem or pathway that their identifiers have in BiGG, VMH, KEGG or MetaCyc, so a group may be only a fragment of its pathway.

reaction | equation | compartment | EC | gene rule | PMID
rxn00991: (S)-3-Hydroxy-3-methylglutaryl-CoA acetoacetate-lyase | HMG-CoA ⇌ Acetyl-CoA + Acetoacetate | cytosol | 4.1.3.4 | - | -
rxn00290: Succinyl-CoA:3-oxo-acid CoA-transferase | Succinyl-CoA + Acetoacetate ⇌ Succinate + Acetoacetyl-CoA | cytosol | 2.8.3.5 | - | -
rxn00992: (R)-3-Hydroxybutanoate:NAD+ oxidoreductase | NAD + (R)-3-Hydroxybutanoate ⇌ NADH + H+ + Acetoacetate | cytosol | 1.1.1.30 | - | -